Pathway: Glycerophospholipid metabolism - Aquicella lusitana
KEGG pathway alg00564
Organism: Aquicella lusitana (Prokaryotes > Bacteria > other Gammaproteobacteria > Aquicella)
Projected from a reference pathway through KEGG orthologs, so not all of it need apply to this organism.
Class: Metabolism > Lipid metabolism

[Phosphatidylethanolamine (PE) biosynthesis, PA => PS => PE (module M00093, complete in this genome)]
Step 1: Phosphatidate => CDP-diacylglycerol. CTP + Phosphatidate <=> Diphosphate + CDP-diacylglycerol (R01799, EC 2.7.7.41). Catalysed by phosphatidate cytidylyltransferase: cdsA (AQULUS_14580).
Step 2: CDP-diacylglycerol => Phosphatidylserine. CDP-diacylglycerol + L-Serine <=> CMP + Phosphatidylserine (R01800, EC 2.7.8.8). Catalysed by CDP-diacylglycerol---serine O-phosphatidyltransferase: pcs (AQULUS_09290).
Step 3: Phosphatidylserine => Phosphatidylethanolamine. Phosphatidylserine <=> Phosphatidylethanolamine + CO2 (R02055, EC 4.1.1.65). Catalysed by phosphatidylserine decarboxylase: psd (AQULUS_18910).

[Further reactions]
* Phosphatidylcholine => Phosphatidate. Phosphatidylcholine + H2O <=> Phosphatidate + Choline (R01310, EC 3.1.4.4). Catalysed by phospholipase D1/2: clsA_2 (AQULUS_09790).
* sn-Glycero-3-phosphocholine => sn-Glycerol 3-phosphate + Choline. sn-Glycero-3-phosphocholine + H2O <=> Choline + sn-Glycerol 3-phosphate (R01030, EC 3.1.4.46). Catalysed by glycerophosphoryl diester phosphodiesterase: ugpQ (AQULUS_09870).
* sn-Glycerol 3-phosphate <=> Glycerone phosphate. sn-Glycerol 3-phosphate + NAD+ <=> Glycerone phosphate + NADH + H+ (R00842, EC 1.1.1.94). Catalysed by glycerol-3-phosphate dehydrogenase (NAD(P)+): gpsA (AQULUS_03830).
* 1-Acyl-sn-glycerol 3-phosphate => Phosphatidate. Phosphatidate + CoA <=> 1-Acyl-sn-glycerol 3-phosphate + Acyl-CoA (R02241, EC 2.3.1.51). Catalysed by 1-acyl-sn-glycerol-3-phosphate acyltransferase: plsC (AQULUS_01030).
* sn-Glycerol 3-phosphate <=> Glycerone phosphate. sn-Glycerol 3-phosphate + NADP+ <=> Glycerone phosphate + NADPH + H+ (R00844, EC 1.1.1.94). Catalysed by glycerol-3-phosphate dehydrogenase (NAD(P)+): gpsA.
* sn-Glycerol 3-phosphate => 1-Acyl-sn-glycerol 3-phosphate. Acyl phosphate + sn-Glycerol 3-phosphate <=> 1-Acyl-sn-glycerol 3-phosphate + Orthophosphate (R12241, EC 2.3.1.275). Catalysed by acyl phosphate:glycerol-3-phosphate acyltransferase: plsY (AQULUS_03020).
* Phosphatidylethanolamine => Phosphatidate. Phosphatidylethanolamine + H2O <=> Ethanolamine + Phosphatidate (R02051, EC 3.1.4.4). Catalysed by phospholipase D1/2: clsA_2.
* sn-Glycero-3-phosphoethanolamine => Ethanolamine + sn-Glycerol 3-phosphate. sn-Glycero-3-phosphoethanolamine + H2O <=> Ethanolamine + sn-Glycerol 3-phosphate (R01470, EC 3.1.4.46). Catalysed by glycerophosphoryl diester phosphodiesterase: ugpQ.
* CDP-diacylglycerol => Phosphatidylglycerophosphate. CDP-diacylglycerol + sn-Glycerol 3-phosphate <=> CMP + Phosphatidylglycerophosphate (R01801, EC 2.7.8.5). Catalysed by CDP-diacylglycerol---glycerol-3-phosphate 3-phosphatidyltransferase: pgsA (AQULUS_10760).
* Phosphatidylglycerophosphate => Phosphatidylglycerol. Phosphatidylglycerophosphate + H2O <=> Phosphatidylglycerol + Orthophosphate (R02029, EC 3.1.3.27). Catalysed by phosphatidylglycerophosphatase A: pgpA (AQULUS_04760).
* Phosphatidylglycerol => Cardiolipin. 2 Phosphatidylglycerol <=> Cardiolipin + Glycerol (R07390, EC 2.7.8.-). Catalysed by cardiolipin synthase A/B: ywiE (AQULUS_13670).
* CDP-diacylglycerol => Phosphatidylcholine. CDP-diacylglycerol + Choline <=> CMP + Phosphatidylcholine (R05794, EC 2.7.8.24). Catalysed by phosphatidylcholine synthase: pcsA (AQULUS_01700).

[Modules complete in this genome]
* Phosphatidylethanolamine (PE) biosynthesis, PA => PS => PE (M00093)
